Inositol phosphate metabolism in Staphylococcus succinus subsp casei DSM 15096
Subsystem of AGORA2 Staphylococcus succinus subsp casei DSM 15096, a genome-scale metabolic model of Staphylococcus succinus subsp casei DSM 15096, version 2.01. It holds 10 reactions and 6 genes.

- H2O + 1D-myo-inositol 1-phosphate(2-) => myo-inositol + phosphate in the cytosol. Myo-Inositol 1-Phosphatase (EC 3.1.3.25), encoded by CD110_RS11995.
- myo-inositol + NAD+ => 2-Inosose + H+ + NADH in the cytosol. inositol 2 dehydrogenase (EC 1.1.1.18), encoded by CD110_RS12880.
- 2-Inosose => D-2,3-Diketo 4-deoxy-epi-inositol + H2O in the cytosol. 2-Inosose dehydratase (EC 4.2.1.44), encoded by CD110_RS01190.
- D-2,3-Diketo 4-deoxy-epi-inositol + H2O => 2-deoxy-5-keto-D-gluconic acid + H+ in the cytosol. D-2,3-Diketo 4-deoxy-epi-inositol dehydratase (EC 3.7.1), encoded by CD110_RS01225.
- 5-Deoxy glucuronic acid <=> 2-deoxy-5-keto-D-gluconic acid in the cytosol. 5-deoxy-glucuronate isomerase (EC 5.3.1.-) (EC 5.3.1.30), encoded by CD110_RS01200.
- ATP + 2-deoxy-5-keto-D-gluconic acid => ADP + 6-phosphonato-5-dehydro-2-deoxy-D-gluconate(3-) + H+ in the cytosol. 2-Deoxy-5-Keto-D-gluconate kinase (EC 2.7.1.92), encoded by CD110_RS01195 and CD110_RS01200.
- 6-phosphonato-5-dehydro-2-deoxy-D-gluconate(3-) => Dihydroxyacetone phosphate + 3-oxopropanoate in the cytosol. 2-Deoxy-5-keto-D-gluconate 6-phosphate aldolase (EC 4.1.2.29), no gene assigned.
- D-2,3-Diketo 4-deoxy-epi-inositol + H2O => 5-Deoxy glucuronic acid + H+ in the cytosol. D-2,3-Dikety 4-deoxy-epi-inisitol dehydratase (EC 3.7.1.22), encoded by CD110_RS01225.
- H2O + 1D-myo-inositol 3-phosphate(2-) => myo-inositol + phosphate in the cytosol. Myo-Inositol 3-Phosphatase (EC 3.1.3.25), encoded by CD110_RS11995.
- H2O + 1D-myo-inositol 4-phosphate(2-) => myo-inositol + phosphate in the cytosol. Myo-Inositol 4-Phosphatase (EC 3.1.3.25), encoded by CD110_RS11995.